# Inositol phosphate metabolism - Streptococcus constellatus subsp. pharyngis C232
KEGG pathway scon00562
Organism: Streptococcus constellatus subsp. pharyngis C232 (Prokaryotes > Bacteria > Bacilli > Streptococcus)
Genes are placed on KEGG's reference pathway by orthology. The organism may not use every step.
Class: Metabolism > Carbohydrate metabolism

Reactions:
- 1D-myo-Inositol 3-phosphate => myo-Inositol. 1D-myo-Inositol 3-phosphate + H2O <=> myo-Inositol + Orthophosphate (R01187, EC 3.1.3.25). Catalysed by myo-inositol-1(or 4)-monophosphatase: suhB (SCRE_0705).
- Inositol 1-phosphate => myo-Inositol. Inositol 1-phosphate + H2O <=> myo-Inositol + Orthophosphate (R01185, EC 3.1.3.25). Catalysed by myo-inositol-1(or 4)-monophosphatase: suhB.
- Glycerone phosphate => D-Glyceraldehyde 3-phosphate. D-Glyceraldehyde 3-phosphate <=> Glycerone phosphate (R01015, EC 5.3.1.1). Catalysed by triosephosphate isomerase (TIM): tpiA (SCRE_1303), SCRE_1887.
- myo-Inositol 4-phosphate => myo-Inositol. myo-Inositol 4-phosphate + H2O <=> myo-Inositol + Orthophosphate (R01186, EC 3.1.3.25). Catalysed by myo-inositol-1(or 4)-monophosphatase: suhB.
